Bacterial cellulose biosynthesis in Oharaeibacter diazotrophicus

Class: Glycan metabolism. Proteins placed by automatic annotation (unreviewed entries).

Member: cellulose synthase (UDP-forming) (EC 2.4.1.12). Genes: EDD54_4033 (A0A4R6R9L4)
  [(1->4)-beta-D-glucosyl](n) + UDP-alpha-D-glucose = [(1->4)-beta-D-glucosyl](n+1) + UDP + H(+) [RHEA:19929]
Other members. Genes: EDD54_4032 (A0A4R6R9L6)
